# Pentose and glucuronate interconversions - Neophocaena asiaeorientalis asiaeorientalis (Yangtze finless porpoise)
KEGG pathway nasi00040
Organism: Neophocaena asiaeorientalis asiaeorientalis (Yangtze finless porpoise) (Eukaryotes > Animals > Mammals > Artiodactyla)
Genes are placed on KEGG's reference pathway by orthology. The organism may not use every step.
Class: Metabolism > Carbohydrate metabolism

Glucuronate pathway (uronate pathway) (module M00014, complete in this genome)
(1) UDP-glucose <=> UDP-glucuronate. UDP-glucose + H2O + 2 NAD+ <=> UDP-glucuronate + 2 NADH + 2 H+ (R00286, EC 1.1.1.22). Catalysed by UDPglucose 6-dehydrogenase: UGDH (112390655).
(2) UDP-glucuronate <=> beta-D-Glucuronoside. UDP-glucuronate + ROH <=> UDP + beta-D-Glucuronoside (R01383, EC 2.4.1.17). Catalysed by glucuronosyltransferase: 112397401, 112397404, 112397411, 112404710.
(3) beta-D-Glucuronoside => D-Glucuronate. H2O + beta-D-Glucuronoside <=> D-Glucuronate + Alcohol (R01478, EC 3.2.1.31). Catalysed by beta-glucuronidase: GUSB (112399203); klotho: KL (112406696).
(4) D-Glucuronate <=> L-Gulonate. L-Gulonate + NADP+ <=> D-Glucuronate + NADPH + H+ (R01481, EC 1.1.1.2). Catalysed by alcohol dehydrogenase (NADP+): AKR1A1 (112400437).
(5) L-Gulonate <=> 3-Dehydro-L-gulonate. L-Gulonate + NAD+ <=> 3-Dehydro-L-gulonate + NADH + H+ (R02640, EC 1.1.1.45). Catalysed by L-gulonate 3-dehydrogenase: CRYL1 (112404839).
(6) 3-Dehydro-L-gulonate <=> L-Xylulose. Reaction R01905. No gene is listed for this step.
(7) L-Xylulose <=> Xylitol. Xylitol + NADP+ <=> L-Xylulose + NADPH + H+ (R01904, EC 1.1.1.10). Catalysed by L-xylulose reductase: DCXR (112410353).
(8) Xylitol <=> D-Xylulose. Xylitol + NAD+ <=> D-Xylulose + NADH + H+ (R01896, EC 1.1.1.14). Catalysed by L-iditol 2-dehydrogenase: SORD (112410656).
(9) D-Xylulose <=> D-Xylulose 5-phosphate. ATP + D-Xylulose <=> ADP + D-Xylulose 5-phosphate (R01639, EC 2.7.1.17). Catalysed by xylulokinase: XYLB (112407435).

Further reactions
- D-Glucose 1-phosphate => UDP-glucose. UTP + D-Glucose 1-phosphate <=> Diphosphate + UDP-glucose (R00289, EC 2.7.7.9). Catalysed by UTP--glucose-1-phosphate uridylyltransferase: UGP2 (112404891).
- Xylitol <=> D-Xylose. Xylitol + NADP+ <=> D-Xylose + NADPH + H+ (R01431, EC 1.1.1.21). Catalysed by aldehyde reductase: 112394976.
- D-Ribulose <=> D-Ribulose 5-phosphate. ATP + D-Ribulose <=> ADP + D-Ribulose 5-phosphate (R01526, EC 2.7.1.47). Catalysed by D-ribulokinase: FGGY (112407076).
- L-Arabitol <=> L-Arabinose. L-Arabitol + NAD+ <=> L-Arabinose + NADH + H+ (R01758, EC 1.1.1.21). Catalysed by aldehyde reductase: 112394976.
- L-Arabitol <=> L-Arabinose. L-Arabitol + NADP+ <=> L-Arabinose + NADPH + H+ (R01759, EC 1.1.1.21). Catalysed by aldehyde reductase: 112394976.
- D-Ribitol 5-phosphate <=> CDP-ribitol. CTP + D-Ribitol 5-phosphate <=> Diphosphate + CDP-ribitol (R02921, EC 2.7.7.40). Catalysed by D-ribitol-5-phosphate cytidylyltransferase: CRPPA (112414560).

Modules complete in this genome
- Ascorbate biosynthesis, animals, glucose-1P => ascorbate (M00129)
- Glucuronate pathway (uronate pathway) (M00014)
